# Photosynthesis > calvin cycle > ribulose-1,5-bisphosphat carboxylase/oxygenase (RuBisCo) activity > RuBisCo regulation > rbcL-mRNA stability factor (MRL1)

Organism: Selaginella moellendorffii
Source: MapMan bin assignment (PLAZA 5.0)

Genes assigned to this bin (2):
- SMO240G0032
- SMO340G0075

Identifier: 1.2.1.3.5
Parent bin: Photosynthesis > calvin cycle > ribulose-1,5-bisphosphat carboxylase/oxygenase (RuBisCo) activity > RuBisCo regulation
